SH3RF2: predicted functional interactions
Reactome functional interaction network. Organism: Homo sapiens.

SH3RF2 has a predicted functional interaction (classifier score) with SH3RF1 (0.91).